Fatty acid beta-oxidation in Noviherbaspirillum denitrificans

Class: Lipid metabolism. Proteins placed by automatic annotation (unreviewed entries).

Member: 3-hydroxyacyl-CoA dehydrogenase (EC 1.1.1.35). Genes: AYR66_18370 (A0A254TF37), AYR66_17235 (A0A254TI03), AYR66_08515 (A0A254TJE3), AYR66_17170 (A0A254TJW4)
  a (3S)-3-hydroxyacyl-CoA + NAD(+) = a 3-oxoacyl-CoA + NADH + H(+) [RHEA:22432]
Other members. Genes: AYR66_22305 (A0A254TQ12)
